ccrgem Chondrus 1.3: mitochondrial NADPH production (yeast)
Organism: Chondrus crispus
4 reactions and 8 genes.

reaction | equation | compartment | EC | gene rule | PMID
ATP:NAD+ 2'-phosphotransferase | ATP + NAD+ -> NADP+ + H+ + ADP | cytosol | - | (CHC_T00003138001_1) or (CHC_T00004045001_1) | -
aldehyde dehydrogenase, (NAD) activity | NAD+ + H2O + an aldehyde -> NADH + 2 H+ + a carboxylate | cytosol | - | (CHC_T00008341001_1) or (CHC_T00008575001_1) or (CHC_T00008341001) | -
NADH dehydrogenase (ubiquinone-8 ) | NADH + H+ + a ubiquinone -> an ubiquinol + NAD+ | cytosol | - | (CHC_T00009457001_1) or (CHC_T00010112001_1) or (CHC_T00007379001_1) | -
NADP-acetaldehyde dehydrogenase | NADP+ + an aldehyde + H2O -> 2 H+ + a carboxylate + NADPH | cytosol | - | CHC_T00008341001_1 | -

Genes: CHC_T00003138001_1, CHC_T00004045001_1, CHC_T00008341001_1, CHC_T00008575001_1, CHC_T00008341001, CHC_T00009457001_1, CHC_T00010112001_1, CHC_T00007379001_1